Entner-Doudoroff pathway in Chitinolyticbacter meiyuanensis SYBC-H1

Genome GCF_008033135.1 (Betaproteobacteria); 1 of 1 orthologous groups present.

- Eda, 2-keto-3-deoxy-6-phosphogluconate aldolase (COG0800; EC 4.1.2.14): FLM21_RS17065 (WP_148716718.1, 207 aa)
